EMBL GEMs Cellulophaga fucicola DSM 24786: Tyrosine metabolism
Organism: Cellulophaga fucicola DSM 24786
6 reactions and 4 genes.
The model file names no subsystems; reactions are grouped by the subsystem or pathway that their identifiers have in BiGG, VMH, KEGG or MetaCyc, so a group may be only a fragment of its pathway.

1. 4 Hydroxyphenylpyruvateoxygen oxidoreductase (34HPPOR), EC 1.13.11.27
   3-(4-Hydroxyphenyl)pyruvate + O2 -> CO2 + Homogentisate  (cytosol)
   Genes: WP_072303844.1

2. Homogentisateoxygen 1 2 oxidoreductase  decyclizing (HGNTOR), EC 1.13.11.5
   O2 + Homogentisate -> H+ + 4 Maleylacetoacetate  (cytosol)
   Genes: WP_072304274.1

3. Maleylacetoacetate isomerase (MACACI), EC 5.2.1.2
   4 Maleylacetoacetate -> 4 Fumarylacetoacetate  (cytosol)

4. Fumarylacetoacetase (FUMAC), EC 3.7.1.2
   H2O + 4 Fumarylacetoacetate -> Acetoacetate + Fumarate + H+  (cytosol)
   Genes: WP_072301970.1

5. 2-hydroxyhepta-2,4-diene-1,7-dioate isomerase (HHDDI)
   2-Hydroxyhepta-2-4-dienedioate <-> 2-Oxohept-3-ene-1,7-dioate  (cytosol)
   Genes: WP_072304902.1

6. 2-oxo-hept-3-ene-1,7-dioate hydratase (OHEDH), EC 4.2.1.-
   H2O + 2-Oxohept-3-ene-1,7-dioate -> 2,4-Dihydroxyhept-2-enedioate  (cytosol)

Genes: WP_072303844.1, WP_072301970.1, WP_072304274.1, WP_072304902.1